# Bostr.10089s0026 targets

Organism: Boechera stricta
Source: PlantRegMap
Method: promoter motif matches that lie in conserved elements or pass the FunTFBS conservation filter

Targets with a functional binding site (FunTFBS) (87):
Bostr.19424s0613, Bostr.0556s0402, Bostr.20055s0093, Bostr.10040s0231, Bostr.10040s0234, Bostr.0568s0275, Bostr.19424s1118, Bostr.19424s0612, Bostr.10273s0197, Bostr.0568s0166, Bostr.20129s0469, Bostr.9345s0021, Bostr.18473s0189, Bostr.7128s0334, Bostr.24513s0042, Bostr.30275s0473, Bostr.20129s0066, Bostr.26833s0933, Bostr.12659s0380, Bostr.20903s0135, Bostr.10199s0125, Bostr.10273s0189, Bostr.15774s0277, Bostr.0124s0012, Bostr.2983s0115,
Bostr.1460s0034, Bostr.3359s0016, Bostr.20055s0094, Bostr.10040s0290, Bostr.25463s0099, Bostr.7867s1189, Bostr.2902s0135, Bostr.13129s0421, Bostr.27991s0026, Bostr.26675s0021, Bostr.13129s0442, Bostr.13158s0218, Bostr.0568s0083, Bostr.25993s0089, Bostr.15697s0108, Bostr.12722s0013, Bostr.5022s0124, Bostr.3148s0166, Bostr.22252s0330, Bostr.29514s0008, Bostr.19424s0286, Bostr.0697s0112, Bostr.30275s0206, Bostr.29044s0045, Bostr.2128s0096,
Bostr.3640s0114, Bostr.20505s0073, Bostr.13671s0026, Bostr.7867s1347, Bostr.23794s0319, Bostr.20129s0135, Bostr.15860s0005, Bostr.20129s0067, Bostr.15774s0161, Bostr.5325s0078, Bostr.9345s0074, Bostr.12659s0396, Bostr.10064s0065, Bostr.19424s0483, Bostr.15774s0223, Bostr.7867s0762, Bostr.20903s0031, Bostr.7867s0410, Bostr.6251s0159, Bostr.7867s0340, Bostr.13158s0280, Bostr.13158s0217, Bostr.26959s0170, Bostr.29827s0109, Bostr.10273s0424,
Bostr.26675s0156, Bostr.3640s0079, Bostr.26833s0604, Bostr.3148s0128, Bostr.13129s0433, Bostr.19424s0654, Bostr.15774s0275, Bostr.18473s0092, Bostr.25463s0253, Bostr.26833s0137, Bostr.9600s0014, Bostr.0568s0219

Targets with a motif in a conserved element (124):
Bostr.23794s0297, Bostr.3288s0011, Bostr.30275s0329, Bostr.1460s0111, Bostr.10273s0344, Bostr.3053s0017, Bostr.12722s0036, Bostr.15654s0012, Bostr.30275s0486, Bostr.27991s0045, Bostr.13671s0160, Bostr.27991s0112, Bostr.13158s0122, Bostr.28625s0187, Bostr.7128s0335, Bostr.3359s0100, Bostr.7867s1230, Bostr.25542s0230, Bostr.0568s0414, Bostr.25993s0285, Bostr.29827s0110, Bostr.0568s0565, Bostr.20903s0047, Bostr.2902s0141, Bostr.2570s0023,
Bostr.7921s0001, Bostr.6864s0149, Bostr.7867s1065, Bostr.2021s0117, Bostr.28625s0105, Bostr.14419s0014, Bostr.2902s0140, Bostr.0568s0557, Bostr.10199s0162, Bostr.14419s0066, Bostr.13671s0352, Bostr.26833s0236, Bostr.3288s0123, Bostr.13671s0120, Bostr.10689s0027, Bostr.0697s0126, Bostr.27991s0162, Bostr.0556s0026, Bostr.7128s0355, Bostr.1460s0029, Bostr.22157s0129, Bostr.25219s0307, Bostr.26675s0016, Bostr.23794s0298, Bostr.10273s0415,
Bostr.2021s0105, Bostr.13671s0435, Bostr.10689s0064, Bostr.7128s0356, Bostr.29223s0194, Bostr.25219s0529, Bostr.11793s0026, Bostr.3359s0006, Bostr.26527s0331, Bostr.20903s0164, Bostr.7903s0027, Bostr.25463s0181, Bostr.10040s0284, Bostr.23794s0603, Bostr.27991s0160, Bostr.7867s0606, Bostr.25993s0284, Bostr.7128s0089, Bostr.19424s0680, Bostr.26833s0297, Bostr.13158s0285, Bostr.0568s0525, Bostr.19424s0793, Bostr.26833s0298, Bostr.19424s0918,
Bostr.10040s0237, Bostr.10199s0025, Bostr.25219s0458, Bostr.10689s0063, Bostr.13129s0173, Bostr.28625s0147, Bostr.16335s0031, Bostr.26959s0404, Bostr.10199s0146, Bostr.13671s0151, Bostr.8819s0088, Bostr.3288s0017, Bostr.4824s0061, Bostr.19424s0553, Bostr.19424s0126, Bostr.19424s0902, Bostr.10199s0136, Bostr.13083s0053, Bostr.20129s0214, Bostr.26675s0059, Bostr.16335s0032, Bostr.25219s0208, Bostr.7305s0054, Bostr.1040s0066, Bostr.13129s0265,
Bostr.12659s0413, Bostr.25542s0003, Bostr.1460s0028, Bostr.29827s0239, Bostr.28625s0141, Bostr.12659s0118, Bostr.26675s0053, Bostr.19424s0844, Bostr.30275s0484, Bostr.20129s0128, Bostr.13671s0290, Bostr.18351s0268, Bostr.1460s0021, Bostr.3288s0073, Bostr.25993s0585, Bostr.7128s0374, Bostr.26675s0438, Bostr.26326s0002, Bostr.15774s0222, Bostr.13129s0322, Bostr.12659s0330, Bostr.19424s0872, Bostr.2902s0357, Bostr.7867s1286
